A KEGG organism pathway
Organism: Chitinophaga pollutisoli (Prokaryotes > Bacteria > Bacteroidota > Chitinophaga)
Derived from the reference map by orthology, which does not show that the pathway is active here.
Only part of this genome's gene assignments is listed here.

## Genes
rpoB (WJU16_18920): DNA-directed RNA polymerase subunit beta [K03043; EC 2.7.7.6]
rpoC (WJU16_18925): DNA-directed RNA polymerase subunit beta' [K03046; EC 2.7.7.6]

The pathway described above: RNA polymerase - Chitinophaga pollutisoli
KEGG pathway cpol03020
Class: Genetic Information Processing > Transcription
